MapMan bin: 17 > 2 > 2
Species: Solanum tuberosum
Database: MapMan bin assignment (Mercator4 v7, UniTato)
Identifier: 17.2.2
Parent bin: Protein biosynthesis > aminoacyl-tRNA formation

Genes assigned to this bin (2):
- Soltu.DM.05G003310
- Soltu.DM.04G031000
